One subsystem of Hypericibacter-adhaerens (paromita98/RECONSTRUCTION-OF-GENOME-SCALE-METABOLIC-MODEL), a genome-scale metabolic model of Hypericibacter adhaerens: 3 reactions and 20 genes.

reaction | equation | compartment | EC | gene rule | PMID
Pyruvaldehyde:NAD+ oxidoreductase | H2O + NAD + 2-Oxopropanal → 2 H+ + Pyruvate + NADH | cytosol | 1.2.1.22 | NZ_CP042582_1_1089414_1090823 or NZ_CP042582_1_1991488_1992942 or NZ_CP042582_1_2425901_2427379 or NZ_CP042582_1_2951513_2950020 or NZ_CP042582_1_2965635_2967062 or NZ_CP042582_1_3060313_3058838 or NZ_CP042582_1_3361461_3360064 or NZ_CP042582_1_4032008_4030599 or NZ_CP042582_1_4076537_4075089 or NZ_CP042582_1_5062143_5063585 or NZ_CP042582_1_5118402_5119871 or NZ_CP042582_1_5321976_5320555 or NZ_CP042582_1_5355824_5357293 or NZ_CP042582_1_714560_713142 or NZ_CP042582_1_716219_714801 or NZ_CP042582_1_722173_720722 or NZ_CP042582_1_957143_958567 | -
L-Fuculose-1-phosphate lactaldehyde-lyase | L-Fuculose1-phosphate ⇌ Glycerone-phosphate + L-Lactaldehyde | cytosol | 4.1.2.17 | NZ_CP042582_1_1165964_1165323 or NZ_CP042582_1_356734_356123 or NZ_CP042582_1_4609397_4608690 | -
(S)-lactaldehyde:NAD+ oxidoreductase | H2O + NAD + L-Lactaldehyde → 2 H+ + NADH + L-Lactate | cytosol | 1.2.1.21 | NZ_CP042582_1_1089414_1090823 or NZ_CP042582_1_1991488_1992942 or NZ_CP042582_1_2425901_2427379 or NZ_CP042582_1_2951513_2950020 or NZ_CP042582_1_2965635_2967062 or NZ_CP042582_1_3060313_3058838 or NZ_CP042582_1_3361461_3360064 or NZ_CP042582_1_4032008_4030599 or NZ_CP042582_1_4076537_4075089 or NZ_CP042582_1_5062143_5063585 or NZ_CP042582_1_5118402_5119871 or NZ_CP042582_1_5321976_5320555 or NZ_CP042582_1_5355824_5357293 or NZ_CP042582_1_714560_713142 or NZ_CP042582_1_716219_714801 or NZ_CP042582_1_722173_720722 or NZ_CP042582_1_957143_958567 | -

Subsystem: lactate biosynthesis (archaea)